Thiamine metabolism - Methylobacterium currus
KEGG pathway mee00730
Organism: Methylobacterium currus (Prokaryotes > Bacteria > Alphaproteobacteria > Methylobacterium)
Genes are placed on KEGG's reference pathway by orthology. The organism may not use every step.
Class: Metabolism > Metabolism of cofactors and vitamins

Thiamine biosynthesis, prokaryotes, AIR (+ DXP/glycine) => TMP/TPP (module M00895, partly present):
1. Sulfur-carrier protein => Adenylyl-[sulfur-carrier protein]. Reaction R07459. No gene is listed for this step.
2. Adenylyl-[sulfur-carrier protein] => Thiocarboxy-[sulfur-carrier protein]. Reaction R07461. No gene is listed for this step.
3. New starting compound: Glycine => Iminoglycine. Glycine + Oxygen <=> Iminoglycine + Hydrogen peroxide (R07463, EC 1.4.3.19). Catalysed by glycine oxidase: thiO (DA075_29960).
4. 1-Deoxy-D-xylulose 5-phosphate + Iminoglycine + Thiocarboxy-[sulfur-carrier protein] => 2-[(2R,5Z)-2-Carboxy-4-methylthiazol-5(2H)-ylidene]ethyl phosphate. 1-Deoxy-D-xylulose 5-phosphate + Iminoglycine + Thiocarboxy-[sulfur-carrier protein] <=> 2-[(2R,5Z)-2-Carboxy-4-methylthiazol-5(2H)-ylidene]ethyl phosphate + Sulfur-carrier protein + 2 H2O (R10247, EC 2.8.1.10). Catalysed by thiazole synthase: thiG (DA075_09000).
5. 2-[(2R,5Z)-2-Carboxy-4-methylthiazol-5(2H)-ylidene]ethyl phosphate => 2-(2-Carboxy-4-methylthiazol-5-yl)ethyl phosphate. Reaction R09977. No gene is listed for this step.
6. New starting compound: Aminoimidazole ribotide => 4-Amino-2-methyl-5-(phosphooxymethyl)pyrimidine. Aminoimidazole ribotide + S-Adenosyl-L-methionine <=> 4-Amino-2-methyl-5-(phosphooxymethyl)pyrimidine + 5'-Deoxyadenosine + L-Methionine + Formate + CO (R03472, EC 4.1.99.17). Catalysed by phosphomethylpyrimidine synthase: DA075_26315.
7. 4-Amino-2-methyl-5-(phosphooxymethyl)pyrimidine => 4-Amino-5-hydroxymethyl-2-methylpyrimidine diphosphate. ATP + 4-Amino-2-methyl-5-(phosphooxymethyl)pyrimidine <=> ADP + 4-Amino-5-hydroxymethyl-2-methylpyrimidine diphosphate (R04509, EC 2.7.4.7). Catalysed by hydroxymethylpyrimidine/phosphomethylpyrimidine kinase: thiD (DA075_27500).
8. 4-Amino-5-hydroxymethyl-2-methylpyrimidine diphosphate + 2-(2-Carboxy-4-methylthiazol-5-yl)ethyl phosphate => Thiamin monophosphate. 4-Amino-5-hydroxymethyl-2-methylpyrimidine diphosphate + 2-(2-Carboxy-4-methylthiazol-5-yl)ethyl phosphate <=> Thiamin monophosphate + Diphosphate + CO2 (R10712, EC 2.5.1.3). Catalysed by thiamine-phosphate pyrophosphorylase: DA075_08995, DA075_25780, thiE (DA075_27505).
9. Thiamin monophosphate => Thiamin diphosphate. ATP + Thiamin monophosphate <=> ADP + Thiamin diphosphate (R00617, EC 2.7.4.16). Catalysed by thiamine-monophosphate kinase: thiL (DA075_15210).

Thiamine salvage pathway, HMP/HET => TMP (module M00899, partly present):
1. 5-(2-Hydroxyethyl)-4-methylthiazole => 4-Methyl-5-(2-phosphooxyethyl)thiazole. Reaction R04448. No gene is listed for this step.
2. New starting compound: 4-Amino-5-hydroxymethyl-2-methylpyrimidine => 4-Amino-2-methyl-5-(phosphooxymethyl)pyrimidine. ATP + 4-Amino-5-hydroxymethyl-2-methylpyrimidine <=> ADP + 4-Amino-2-methyl-5-(phosphooxymethyl)pyrimidine (R03471, EC 2.7.1.49). Catalysed by hydroxymethylpyrimidine/phosphomethylpyrimidine kinase: thiD.
3. 4-Amino-2-methyl-5-(phosphooxymethyl)pyrimidine => 4-Amino-5-hydroxymethyl-2-methylpyrimidine diphosphate. Reaction R04509 (thiD), as in step 7 of module M00895.
4. 4-Amino-5-hydroxymethyl-2-methylpyrimidine diphosphate + 4-Methyl-5-(2-phosphooxyethyl)thiazole => Thiamin monophosphate. 4-Amino-5-hydroxymethyl-2-methylpyrimidine diphosphate + 4-Methyl-5-(2-phosphooxyethyl)thiazole <=> Diphosphate + Thiamin monophosphate (R03223, EC 2.5.1.3). Catalysed by thiamine-phosphate pyrophosphorylase: DA075_08995, DA075_25780, thiE.

Further reactions:
  Thiamin diphosphate => Thiamin triphosphate. Thiamin diphosphate + ADP <=> Thiamin triphosphate + AMP (R11319, EC 2.7.4.3). Catalysed by adenylate kinase: DA075_14030.
  D-Glyceraldehyde 3-phosphate + Pyruvate => 1-Deoxy-D-xylulose 5-phosphate. Pyruvate + D-Glyceraldehyde 3-phosphate <=> 1-Deoxy-D-xylulose 5-phosphate + CO2 (R05636, EC 2.2.1.7). Catalysed by 1-deoxy-D-xylulose-5-phosphate synthase: DA075_06170, DA075_26860.
  [Enzyme]-cysteine + L-Cysteine => [Enzyme]-S-sulfanylcysteine. [Enzyme]-cysteine + L-Cysteine <=> [Enzyme]-S-sulfanylcysteine + L-Alanine (R07460, EC 2.8.1.7). Catalysed by cysteine desulfurase: DA075_21420.
